Glutathione metabolism - Haloarcula marismortui ATCC 33800
KEGG pathway hsin00480
Organism: Haloarcula marismortui ATCC 33800 (Prokaryotes > Archaea > Methanobacteriota > Haloarcula)
Genes are placed on KEGG's reference pathway by orthology. The organism may not use every step.
Class: Metabolism > Metabolism of other amino acids

Reactions
* L-Glutamate => gamma-L-Glutamyl-L-cysteine. ATP + L-Glutamate + L-Cysteine <=> ADP + Orthophosphate + gamma-L-Glutamyl-L-cysteine (R00894, EC 6.3.2.2). Catalysed by glutamate---cysteine ligase / carboxylate-amine ligase: KDQ40_05945.
* NADP+ => NADPH. Isocitrate + NADP+ <=> 2-Oxoglutarate + CO2 + NADPH + H+ (R00267, EC 1.1.1.42). Catalysed by isocitrate dehydrogenase: icd (KDQ40_10290).
* NADP+ => NADPH. 6-Phospho-D-gluconate + NADP+ <=> D-Ribulose 5-phosphate + CO2 + NADPH + H+ (R01528, EC 1.1.1.44). Catalysed by 6-phosphogluconate dehydrogenase: gnd (KDQ40_00020).
* Putrescine => Spermidine. S-Adenosylmethioninamine + Putrescine <=> 5'-Methylthioadenosine + Spermidine (R01920, EC 2.5.1.16). Catalysed by spermidine synthase: KDQ40_18115.
* Bis-gamma-glutamylcystine => gamma-L-Glutamyl-L-cysteine. 2 gamma-L-Glutamyl-L-cysteine + NADP+ <=> Bis-gamma-glutamylcystine + NADPH + H+ (R02742, EC 1.8.1.13). Catalysed by bis-gamma-glutamylcystine reductase: KDQ40_10460.
* Cadaverine => Aminopropylcadaverine. S-Adenosylmethioninamine + Cadaverine <=> 5'-Methylthioadenosine + Aminopropylcadaverine (R08359, EC 2.5.1.16). Catalysed by spermidine synthase: KDQ40_18115.
